EMBL GEMs Corynebacterium terpenotabidum Y 11: Exchange and demand reactions
Organism: Corynebacterium terpenotabidum Y 11
121 reactions.

Boundary reactions, extracellular space, both ways: D-Glucose; H2O; H+; 2-Phosphoglycolate; 3,4-Dihydroxybenzoate; L-Leucine; L-Alanine; Chloride; L-alanine-D-glutamate-meso-2,6-diaminoheptanedioate-D-alanine; L-Arabinose; 4-Aminobutanoate; Acetoacetate; Acetaldehyde; Choline; N-Acetylneuraminate; Phosphate; Acetyl-cystine-bimane; Ammonium; Acetamide; L-Malate; L-Asparagine; D-Alanine; L-Glutamine; Glycine; L-Threonine; L-Arginine; Allantoin; Cys-Gly; Maltose; N-Acetyl-D-glucosamine(anhydrous)N-Acetylmuramic acid; Fe3+; L-Lysine; L-Aspartate; Arsenite; Arsenate; Potassium; L-Proline; Beta-Alanine; Methanol; Bimane; Butanesulfonate; Butanesulfonate; Butyrate (n-C4:0); Benzyl alcohol; Benzoate; Calcium; Cellulose (n=6 repeating units); Citrate; Magnesium; Mn2+; Co2+; Zinc; Succinate; CO2; Cu2+; O2; L-Glutamate; Cytidine; Diacetyl; Decanoate (n-C10:0); D-Serine; Octadecenoate (n-C18:1); Ethanesulfonate; Ethanesulfonate; Fe2+; Enterochelin; Folate; D-Fructose; Fumarate; D-Gluconate; D-Glucuronate; Beta-1,3/1,4-glucan (Barley, n=6, Glc beta1->3,4 Glc); Beta-1,3/1,4-glucan (Barley, n=4, Glc beta1->3,4 Glc); Glycine betaine; Glycogen; Guanine; Hydrogen sulfide; Protoheme; Hexanesulfonate; L-Histidine; 4-Hydroxyphenylacetate; Hypoxanthine; Taurine; L-Isoleucine; Myo-Inositol; Isethionic acid; Isethionate; L-Lactate; Laminaribiose; Maltoheptaose; L-Methionine; S-Methyl-L-methionine; Methanesulfonate; NMN; Nitrite; Nitric oxide; Undecaprenyl diphosphate galactose-rhamnose-mannose-abequose-acetyl; Octanoate (n-C8:0); (R)-Pantothenate; Propionate (n-C3:0); Putrescine; Pyruvate; Sulfate; Urate; L-Valine; D-Ribose; Salmochelin-S4-Fe-III; Salmochelin-S4; Shikimate; Sulfur; Sulfoacetate; Sulfoacetate; Thiamin; Trimethylamine; Trimethylamine N-oxide; Trehalose; Thiosulfate; Uracil; Xanthine.

Boundary reactions, cytosol, leaves the system: 4-Hydroxy-benzyl alcohol; Siroheme.